# Protein biosynthesis > ribosome biogenesis > small ribosomal subunit (SSU)

Organism: Oryza sativa Japonica Group
Source: MapMan bin assignment (MapMan store resource 541)

Protein biosynthesis > ribosome biogenesis > small ribosomal subunit (SSU) > SSU proteome (80):
LOC4336976 LOC4343679 LOC4332546 LOC4331346 LOC4352048 LOC4348608 LOC4338571 LOC4326977 LOC4326457 LOC_Os10g20990 LOC4341282 LOC4349810 LOC4329362 LOC4334438 LOC4343869 LOC4337883 LOC4329042 LOC4343945 LOC4329619 LOC107275870 LOC4349653 LOC_Os03g28410 LOC4339539 LOC_Os02g21900 LOC4348607
LOC4332545 LOC4350869 LOC4326022 LOC4324553 LOC9267266 LOC4344523 LOC4340027 LOC4334580 LOC9272225 LOC4350516 LOC107277614 LOC4328016 LOC4329563 LOC4346314 LOC4342771 LOC_Os03g26229 LOC4333308 LOC4333672 LOC4343909 LOC4333148 LOC4328392 LOC4340273 LOC4339104 LOC4331662 LOC4350976
LOC4342408 LOC4342697 LOC4331966 LOC4332257 LOC4324115 LOC4335865 LOC4348185 LOC4351374 LOC4329361 LOC4328914 LOC9272265 LOC4342526 LOC4347899 LOC4324671 LOC107277301 LOC4344524 LOC4335547 LOC4352308 LOC4335531 LOC4336317 LOC4333016 LOC4338485 LOC4334407 LOC4344935 LOC4327570
LOC4334512 LOC4342695 LOC4328797 LOC_Os01g61814 LOC_Os07g08660

Protein biosynthesis > ribosome biogenesis > small ribosomal subunit (SSU) > SSU processome (31):
LOC4332800, LOC4336833, LOC_Os04g49580, LOC4351600, LOC4344688, LOC4346824, LOC4344017, LOC4343836, LOC4344011, LOC4349717, LOC4328001, LOC4339341, LOC4331644, LOC4334021, LOC4343011, LOC4325333, LOC4324901, LOC4342750, LOC4337293, LOC4333495, LOC4351433, LOC4332942, LOC4327566, LOC4336577, LOC4333384,
LOC4326362, LOC9270402, LOC107276702, LOC4330604, LOC4331393, LOC_Os07g10350

Identifier: 17.1.3
Parent bin: Protein biosynthesis > ribosome biogenesis
Child terms with annotated genes: Protein biosynthesis > ribosome biogenesis > small ribosomal subunit (SSU) > SSU proteome (80); Protein biosynthesis > ribosome biogenesis > small ribosomal subunit (SSU) > SSU processome (31)
